One subsystem of Path2Models BMID000000141993, a genome-scale metabolic model of Rhodococcus opacus (strain B4): 11 reactions and 22 genes.
The model assigns no subsystems; reactions are grouped by the KEGG pathway of their KEGG reaction, so a group may be only a fragment of its pathway. Arrows are two-way because the pipeline did not curate directions.

1. 5,10-Methylenetetrahydrofolate:glycine hydroxymethyltransferase, EC 2.1.2.1
   (6R)-5,10-methylenetetrahydrofolate + H2O + glycine ⇌ L-serine + (6S)-5,6,7,8-tetrahydrofolate  (intracellular)
   Genes: ROP_14970 or ROP_23460 or ROP_26570 or ROP_59210 or ROP_08750 or ROP_26550 or MetaCyc_GH0Q_1517_MONOMER or MetaCyc_GH0Q_2372_MONOMER or MetaCyc_GH0Q_2683_MONOMER or MetaCyc_GH0Q_5967_MONOMER

2. (5-Glutamyl)-peptide:amino-acid 5-glutamyltransferase, EC 2.3.2.2
   H2O + gamma-Glutamyl-beta-cyanoalanine ⇌ H(+) + 3-cyano-L-alaninate + L-glutamate  (intracellular)
   Genes: ROP_41600 or ROP_42820

3. gamma-Glutamyl-beta-aminopropiononitrile amidohydrolase, EC 2.3.2.2
   H2O + gamma-glutamyl-beta-aminopropiononitrile ⇌ β-aminopropionitrile + L-glutamate  (intracellular)
   Genes: ROP_41600 or ROP_42820

4. RXN-5341.c, EC 3.2.1.21
   H2O + linamarin ⇌ beta-D-glucose + 2-hydroxy-2-methylpropanenitrile  (intracellular)
   Genes: ROP_07590 or MetaCyc_GH0Q_764_MONOMER

5. RXN-9674.c, EC 3.2.1.21
   beta-D-glucose + (2R)-2-hydroxy-2-methylbutanenitrile ⇌ lotaustralin + H2O  (intracellular)
   Genes: ROP_07590 or MetaCyc_GH0Q_764_MONOMER

6. RXN-9588.c, EC 3.2.1.-, 3.2.1.21
   H2O + dhurrin ⇌ beta-D-glucose + (S)-4-hydroxymandelonitrile  (intracellular)
   Genes: ROP_07590

7. amygdalin beta-glucosidase, EC 3.2.1.117, 3.2.1.21
   H2O + (R)-amygdalin ⇌ (R)-prunasin + D-glucopyranose  (intracellular)
   Genes: ROP_07590

8. (R)-Prunasin beta-D-glucohydrolase, EC 3.2.1.118, 3.2.1.21
   H2O + (R)-prunasin ⇌ mandelonitrile + D-glucopyranose  (intracellular)
   Genes: ROP_07590

9. Formamide amidohydrolase, EC 3.5.1.49
   formamide + H2O ⇌ NH4(+) + formate  (intracellular)
   Genes: ROP_18430

10. L-Asparagine amidohydrolase, EC 3.5.1.1, 3.5.1.38, 3.5.5.4
   NH4(+) + L-aspartate(1-) ⇌ L-asparagine zwitterion + H2O  (intracellular)
   Genes: ROP_29650 or ROP_43680 or ROP_08660 or ROP_50720 or MetaCyc_GH0Q_2991_MONOMER or MetaCyc_GH0Q_4406_MONOMER

11. L-aspartate:ammonia ligase (AMP-forming), EC 6.3.1.1, 6.3.5.4
   H(+) + diphosphate(3-) + AMP + L-asparagine zwitterion ⇌ NH4(+) + ATP + L-aspartate(1-)  (intracellular)
   Genes: ROP_08660 or ROP_29650 or ROP_43680 or ROP_50720 or MetaCyc_GH0Q_5115_MONOMER

Subsystem: Cyanoamino acid metabolism